Gut microbiome atlas model msp_0233: Glycerophospholipid metabolism
Organism: unclassified Lachnoclostridium (metagenomic species pangenome msp_0233)
14 reactions.
The model file names no subsystems; reactions are grouped by the subsystem or pathway that their identifiers have in BiGG, VMH, KEGG or MetaCyc, so a group may be only a fragment of its pathway.

- H2O + Glycerophosphocholine -> Glycerol-3-phosphate + Choline in the cytosol. sn-Glycero-3-phosphocholine glycerophosphohydrolase (EC 3.1.4.2, 3.1.4.46), no gene assigned.
- FAD + Glycerol-3-phosphate <-> Glycerone-phosphate + FADH2 in the cytosol. sn-Glycerol-3-phosphate:(acceptor) 2-oxidoreductase (EC 1.1.99.5), no gene assigned.
- NADH + H+ + Glycerone-phosphate -> NAD + Glycerol-3-phosphate in the cytosol. sn-Glycerol-3-phosphate:NAD+ 2-oxidoreductase (EC 1.1.1.8, 1.1.1.94, 1.1.1.261), no gene assigned.
- CTP + Glycerol-3-phosphate <-> PPi + CDPglycerol in the cytosol. CTP:sn-glycerol-3-phosphate cytidylyltransferase (EC 2.7.7.39), no gene assigned.
- Glycerol-3-phosphate + CDP-diacylglycerol -> CMP + Phosphatidylglycerophosphate in the cytosol. CDPdiacylglycerol:sn-glycerol-3-phosphate 3-phosphatidyltransferase (EC 2.7.8.5), no gene assigned.
- H2O + Glycerophosphoethanolamine -> Glycerol-3-phosphate + Aminoethanol in the cytosol. sn-Glycero-3-phosphoethanolamine glycerophosphohydrolase (EC 3.1.4.2, 3.1.4.46), no gene assigned.
- H2O + Lecithin -> Phosphocholine + 1,2-Diacyl-sn-glycerol in the cytosol. Phosphatidylcholine cholinephosphohydrolase (EC 3.1.4.3), no gene assigned.
- CTP + Phosphocholine <-> PPi + CDPcholine in the cytosol. CTP:choline-phosphate cytidylyltransferase (EC 2.7.7.15), no gene assigned.
- CTP + 1,2-diacyl-sn-glycerol 3-phosphate <-> PPi + CDP-diacylglycerol in the cytosol. CTP:phosphatidate cytidyltransferase (EC 2.7.7.41), no gene assigned.
- CDP-diacylglycerol + Phosphatidylglycerol -> CMP + Cardiolipin in the cytosol. rxn06081 (EC 2.7.8.-), no gene assigned.
- 2 Phosphatidylglycerol <-> Glycerol + Cardiolipin in the cytosol. cardiolipin synthase (EC 2.7.8.-), no gene assigned.
- H2O + Phosphatidylglycerol -> Glycerol-3-phosphate + 1,2-Diacyl-sn-glycerol in the cytosol. Phosphatidylglycerol cholinephosphohydrolase (EC 3.1.4.3), no gene assigned.
- H2O + H+ + Phosphatidylethanolamine -> Phosphoethanolamine + 1,2-Diacyl-sn-glycerol in the cytosol. Phosphatidylethanolamine cholinephosphohydrolase (EC 3.1.4.3), no gene assigned.
- H2O + Phosphoethanolamine -> Phosphate + NH3 + H+ + Acetaldehyde in the cytosol. Ethanolamine-phosphate phospho-lyase (deaminating) (EC 4.2.3.2), no gene assigned.